One subsystem of Lelliottia_amnigena_S37_bc37_testmultiplegenomes (TheMEMOLab/SalmonMicrobialGenomeAtlas_SMGA), a genome-scale metabolic model of Lelliottia amnigena: 7 reactions and 19 genes.
The model file names no subsystems; reactions are grouped by the subsystem or pathway that their identifiers have in BiGG, VMH, KEGG or MetaCyc, so a group may be only a fragment of its pathway.

1. Hydrogen Coenzyme F420 oxidoreductase, EC 1.12.98.1
   Hydrogen + coF240 <-> coF240h  (cytosol)
   Genes: Lelliottia_amnigena_S37_bc37__testmultiplegenomes.RAST.CDS.3171 or Lelliottia_amnigena_S37_bc37__testmultiplegenomes.RAST.CDS.5312 or Lelliottia_amnigena_S37_bc37__testmultiplegenomes.RAST.CDS.3170 or Lelliottia_amnigena_S37_bc37__testmultiplegenomes.RAST.CDS.5311 or Lelliottia_amnigena_S37_bc37__testmultiplegenomes.RAST.CDS.5310 or Lelliottia_amnigena_S37_bc37__testmultiplegenomes.RAST.CDS.3169

2. S Formylglutathione hydrolase, EC 3.1.2.12
   H2O + S-Formylglutathione <-> H+ + Reduced glutathione + Formate  (cytosol)
   Genes: Lelliottia_amnigena_S37_bc37__testmultiplegenomes.RAST.CDS.4941

3. S hydroxymethylglutathione synthase, EC 4.4.1.22
   Reduced glutathione + Formaldehyde <-> Hydroxymethylglutathione  (cytosol)
   Genes: unknown gene

4. S hydroxymethylglutathione dehydrogenase, EC 1.-.-.-, 1.1.1.284
   NAD+ + Hydroxymethylglutathione <-> H+ + NADH + S-Formylglutathione  (cytosol)
   Genes: Lelliottia_amnigena_S37_bc37__testmultiplegenomes.RAST.CDS.3476

5. ATP D fructose 6 phosphate 1 phosphotransferase, EC 2.7.1.11
   ATP + D-Fructose 6-phosphate -> H+ + ADP + D-Fructose 1,6-bisphosphate  (cytosol)
   Genes: (Lelliottia_amnigena_S37_bc37__testmultiplegenomes.RAST.CDS.2954 or Lelliottia_amnigena_S37_bc37__testmultiplegenomes.RAST.CDS.2953 or Lelliottia_amnigena_S37_bc37__testmultiplegenomes.RAST.CDS.2952) or Lelliottia_amnigena_S37_bc37__testmultiplegenomes.RAST.CDS.1827

6. D Fructose 1 6 bisphosphate 1 phosphohydrolase, EC 3.1.3.11
   H2O + D-Fructose 1,6-bisphosphate -> Phosphate + D-Fructose 6-phosphate  (cytosol)
   Genes: Lelliottia_amnigena_S37_bc37__testmultiplegenomes.RAST.CDS.1065 or (Lelliottia_amnigena_S37_bc37__testmultiplegenomes.RAST.CDS.1842 or Lelliottia_amnigena_S37_bc37__testmultiplegenomes.RAST.CDS.1841)

7. D fructose 1 6 bisphosphate D glyceraldehyde 3 phosphate lyase glycerone phosphate forming, EC 4.1.2.13
   D-Fructose 1,6-bisphosphate <-> Dihydroxyacetone phosphate + Glyceraldehyde 3-phosphate  (cytosol)
   Genes: Lelliottia_amnigena_S37_bc37__testmultiplegenomes.RAST.CDS.5858 or (Lelliottia_amnigena_S37_bc37__testmultiplegenomes.RAST.CDS.4865 or Lelliottia_amnigena_S37_bc37__testmultiplegenomes.RAST.CDS.4866 or Lelliottia_amnigena_S37_bc37__testmultiplegenomes.RAST.CDS.4864)

Subsystem: Methane metabolism